tRNA modification in cyanobacterium endosymbiont of Epithemia turgida

Genome GCF_000829235.1 (Cyanobacteriota); 37 of 67 orthologous groups present.

- DusA, tRNA-dihydrouridine synthase (COG0042; EC 1.3.1.91): ETSB_RS02270 (WP_044106018.1, 331 aa)
- MiaA, tRNA A37 N6-isopentenylltransferase MiaA (COG0324; EC 2.5.1.75): ETSB_RS07940 (WP_044107318.1, 297 aa)
- MiaB, tRNA A37 methylthiotransferase MiaB (COG0621; EC 2.8.4.3): ETSB_RS02050 (WP_044105983.1, 446 aa), ETSB_RS07380 (WP_044107194.1, 447 aa)
- TsaB, tRNA A37 threonylcarbamoyladenosine modification protein TsaB (COG1214): ETSB_RS08325 (WP_044107398.1, 213 aa)
- TsaC, tRNA A37 threonylcarbamoyladenosine synthetase subunit TsaC/SUA5/YrdC (COG0009; EC 2.7.7.87): ETSB_RS00955 (WP_044105763.1, 202 aa), ETSB_RS10145 (WP_232509819.1, 96 aa)
- TsaD, tRNA A37 threonylcarbamoyltransferase TsaD (COG0533; EC 2.3.1.234): ETSB_RS04595 (WP_044106587.1, 346 aa)
- TsaE, tRNA A37 threonylcarbamoyladenosine biosynthesis protein TsaE (COG0802): ETSB_RS08630 (WP_044107468.1, 158 aa)
- TrmB, tRNA G46 N7-methylase TrmB (COG0220; EC 2.1.1.33): ETSB_RS06265 (WP_044106955.1, 218 aa)
- TrmD, tRNA G37 N-methylase TrmD (COG0336; EC 2.1.1.228): ETSB_RS07420 (WP_044107201.1, 233 aa)
- MnmA, tRNA U34 2-thiouridine synthase MnmA/TrmU, contains the PP-loop ATPase domain (COG0482; EC 2.8.1.13): ETSB_RS05720 (WP_044106846.1, 349 aa)
- MnmC, tRNA U34 5-methylaminomethyl-2-thiouridine-forming methyltransferase MnmC (COG4121; EC 2.1.1.61): ETSB_RS06190 (WP_044106943.1, 293 aa)
- MnmE, tRNA U34 5-carboxymethylaminomethyl modifying GTPase MnmE/TrmE (COG0486): ETSB_RS00340 (WP_044105592.1, 458 aa)
- MnmG, tRNA U34 5-carboxymethylaminomethyl modifying enzyme MnmG/GidA (COG0445): ETSB_RS01840 (WP_044105947.1, 641 aa)
- PcnB, tRNA nucleotidyltransferase/poly(A) polymerase (COG0617; EC 2.7.7.72): ETSB_RS07455 (WP_044107207.1, 417 aa), ETSB_RS07495 (WP_044107217.1, 905 aa)
- QueA, S-adenosylmethionine:tRNA-ribosyltransferase-isomerase (queuine synthetase) (COG0809; EC 2.4.99.17): ETSB_RS06355 (WP_044107665.1, 361 aa)
- QueC, 7-cyano-7-deazaguanine synthase (queuosine biosynthesis) (COG0603; EC 6.3.4.20): ETSB_RS03855 (WP_171816397.1, 234 aa)
- QueD, 6-pyruvoyl-tetrahydropterin synthase (COG0720; EC 4.1.2.50): ETSB_RS04325 (WP_044106516.1, 274 aa), ETSB_RS06715 (WP_044107058.1, 128 aa)
- QueE, 7-carboxy-7-deazaguanine synthase NrdG/QueE (COG0602; EC:4.3.99.3): ETSB_RS04645 (WP_044106595.1, 205 aa)
- QueFC, NADPH-dependent 7-cyano-7-deazaguanine reductase QueF, C-terminal domain (COG0780; EC 1.7.1.13): ETSB_RS02840 (WP_044106156.1, 142 aa)
- QueG, Epoxyqueuosine reductase QueG (queuosine biosynthesis) (COG1600; EC 1.17.99.6): ETSB_RS03520 (WP_044107597.1, 311 aa)
- Gcd14, tRNA A58 N-methylase Trm61 (COG2519; EC 2.1.1.220): ETSB_RS04150 (WP_044107609.1, 386 aa)
- SelU, tRNA 2-selenouridine synthase SelU, contains rhodanese domain (COG2603; EC 2.5.1.-): ETSB_RS03140 (WP_044106229.1, 348 aa)
- SpoU, tRNA G18 (ribose-2'-O)-methylase SpoU (COG0566; EC 2.1.1.34): ETSB_RS04230 (WP_044106497.1, 222 aa), ETSB_RS07410 (WP_044107197.1, 268 aa), ETSB_RS08060 (WP_044107341.1, 307 aa)
- TadA, tRNA(Arg) A34 adenosine deaminase TadA (COG0590; EC 3.5.4.33): ETSB_RS06740 (WP_044107670.1, 160 aa)
- RluF, tRNA(Tyr)-35 pseudouridylate synthase RluF (COG1187): ETSB_RS04660 (WP_044106599.1, 261 aa)
- Tgt, Queuine/archaeosine tRNA-ribosyltransferase (COG0343; EC 2.4.2.29): ETSB_RS02780 (WP_044107575.1, 366 aa)
- TilS, tRNA(Ile)-lysidine synthase TilS/MesJ or tRNA-C32 2-thiocytidine synthase TtcA (COG0037; EC 6.3.4.19;EC 2.8.1.-): ETSB_RS04590 (WP_044106586.1, 324 aa)
- Trm4, tRNA-C34 or C48 C5-methylase Trm4/Trm9 (COG0144; EC:2.1.1.229;EC 2.1.1.-): ETSB_RS00595 (WP_044105658.1, 453 aa)
- TrmA, tRNA/tmRNA/rRNA uracil-C5-methylase, TrmA/RlmC/RlmD family (COG2265; EC 2.1.1.35;EC 2.1.1.189;EC 2.1.1.190): ETSB_RS08715 (WP_044107494.1, 454 aa)
- TrmJ, tRNA-C32,U32 (ribose-2'-O)-methylase TrmJ or a related methyltransferase (COG0565; EC 2.1.1.200): ETSB_RS04790 (WP_044106626.1, 251 aa)
- Dcm, tRNA-C38 C5-methylase DNMT2/TRDMT1 (COG0270; EC 2.1.1.204): ETSB_RS03225 (WP_084220236.1, 425 aa)
- TapT, tRNA-U47 aminocarboxypropyltransferase TapT (COG1187; EC:2.5.1.25): ETSB_RS04660 (WP_044106599.1, 261 aa)
- TrmL, tRNA(Leu) C34 or U34 (ribose-2'-O)-methylase TrmL, contains SPOUT domain (COG0219; EC 2.1.1.207): ETSB_RS04860 (WP_044106645.1, 152 aa)
- TrmR, tRNA 5-hydroxyU34 O-methylase TrmR/YrrM (COG4122; EC 2.1.1.-): ETSB_RS03440 (WP_044106306.1, 220 aa)
- Trm14, tRNA-G6 N2-methylase Trm14 (COG0116; EC 2.1.1.256): ETSB_RS03890 (WP_044107604.1, 375 aa)
- TruA, tRNA-U38,U39,U40 pseudouridine synthase TruA (COG0101; EC 5.4.99.12): ETSB_RS02400 (WP_044106047.1, 296 aa)
- TruB, tRNA-U55 pseudouridine synthase TruB (COG0130; EC 5.4.99.25): ETSB_RS08310 (WP_044107396.1, 298 aa)
Not found in this genome: MiaE (COG4445), TcdA (COG1179), Bud32 (COG3642), Pcc1 (COG2892), Trm11 (COG1041), CCA1 (COG1746), Cgi121 (COG1617), Pus10 (COG1258), SEN2 (COG1676), Tan1 (COG1818), Thg1 (COG4021), TiaS (COG1571), TmcA (COG1444), TmcAL (COG1323), Trl1 (COG5324), Trm5 (COG2520), Trm7 (COG0293), TrmFO (COG1206), CmoB (COG0500), CmoM (COG2227), TrmK (COG2384), TrmN6 (COG4123), TrmO (COG1720), TrmY (COG1901), Trm1 (COG1867), Trm10 (COG2419), TruD (COG0585), Tyw1 (COG0731), Tyw3 (COG1590),  (COG2117)
